A KEGG organism pathway
Organism: Agromyces aureus (Prokaryotes > Bacteria > Actinomycetota > Agromyces)
Projected from a reference pathway through KEGG orthologs, so not all of it need apply to this organism.

[Genes]
- ATC03_09385: preprotein translocase subunit SecD [K03072]
- ATC03_09390: preprotein translocase subunit SecF [K03074]
- ATC03_02835: preprotein translocase subunit SecE [K03073]
- ATC03_09715: preprotein translocase subunit SecG [K03075]
- ATC03_15215: preprotein translocase subunit SecY [K03076]
- ATC03_09380: preprotein translocase subunit YajC [K03210]
- ATC03_15630: preprotein translocase YidC [K03217]
- ATC03_19645: preprotein translocase YidC [K03217]
- ATC03_13930: preprotein translocase subunit SecA [K03070; EC 7.4.2.8]
- ATC03_08365: signal recognition particle-docking protein FtsY [K03110]
- ATC03_08375: signal recognition particle [K03106; EC 3.6.5.4]
- ATC03_10150: hypothetical protein [K03116]
- ATC03_14750: hypothetical protein [K03116]
- ATC03_07405: translocase [K03117]
- ATC03_10155: preprotein translocase subunit TatC [K03118]

Name of this pathway: Bacterial secretion system - Agromyces aureus
KEGG pathway agy03070
Class: Environmental Information Processing > Membrane transport
